Thiamine diphosphate biosynthesis in Glaciihabitans tibetensis

Class: Cofactor biosynthesis. Proteins placed by automatic annotation (unreviewed entries).

Sub-pathway: thiamine diphosphate from thiamine phosphate
Step 1 of 1: thiamine-phosphate kinase (EC 2.7.4.16). Genes: thiL (B0I08_1012, A0A2T0VI17)
  thiamine phosphate + ATP = thiamine diphosphate + ADP [RHEA:15913]
